A KEGG organism pathway
Organism: Streptomyces spongiicola (Prokaryotes > Bacteria > Actinomycetota > Streptomyces)
The steps and any description are KEGG's general ones. This genome's genes are matched to them by orthology.

[Reaction sequence 1]
1. Nitrate => Nitrite. Nitrite + Acceptor + H2O <=> Nitrate + Reduced acceptor (R00798, EC 1.7.99.-). Catalysed by assimilatory nitrate reductase electron transfer subunit: DDQ41_06115; nitrate reductase / nitrite oxidoreductase, alpha subunit: DDQ41_29520; nitrate reductase / nitrite oxidoreductase, beta subunit: narH (DDQ41_29515); nitrate reductase gamma subunit: narI (DDQ41_29505). Alternatively: Nitrate + Hydroquinone <=> Nitrite + Quinone + H2O (R09497, EC 1.7.5.1). Catalysed by nitrate reductase / nitrite oxidoreductase, alpha subunit: DDQ41_29520; nitrate reductase / nitrite oxidoreductase, beta subunit: narH; nitrate reductase gamma subunit: narI.
2. Nitrite => Ammonia. Ammonia + 3 NAD+ + 2 H2O <=> Nitrite + 3 NADH + 3 H+ (R00787, EC 1.7.1.15). Catalysed by nitrite reductase (NADH) large subunit: DDQ41_06120; nitrite reductase (NADH) small subunit: nirD (DDQ41_06125).

[Further reactions]
* Ammonia => L-Glutamine. ATP + L-Glutamate + Ammonia <=> ADP + Orthophosphate + L-Glutamine (R00253, EC 6.3.1.2). Catalysed by glutamine synthetase: DDQ41_01570, glnA (DDQ41_03730), DDQ41_03795, DDQ41_03915.
* L-Glutamate <=> Ammonia. L-Glutamate + NAD+ + H2O <=> 2-Oxoglutarate + Ammonia + NADH + H+ (R00243, EC 1.4.1.2, 1.4.1.3). Catalysed by glutamate dehydrogenase (NAD(P)+): DDQ41_08055; glutamate dehydrogenase: DDQ41_08510.
* L-Glutamate <=> Ammonia. L-Glutamate + NADP+ + H2O <=> 2-Oxoglutarate + Ammonia + NADPH + H+ (R00248, EC 1.4.1.13, 1.4.1.3, 1.4.1.4). Catalysed by glutamate dehydrogenase (NAD(P)+): DDQ41_08055; glutamate dehydrogenase (NADP+): DDQ41_04650; glutamate synthase (NADPH) large chain: DDQ41_02755; glutamate synthase (NADPH) small chain: gltD (DDQ41_02750), gltD (DDQ41_30330).
* L-Glutamine => L-Glutamate. 2 L-Glutamate + NADP+ <=> L-Glutamine + 2-Oxoglutarate + NADPH + H+ (R00114, EC 1.4.1.13). Catalysed by glutamate synthase (NADPH) large chain: DDQ41_02755; glutamate synthase (NADPH) small chain: gltD.
* CO2 => HCO3-. HCO3- + H+ <=> CO2 + H2O (R10092, EC 4.2.1.1). Catalysed by carbonic anhydrase: DDQ41_03095, DDQ41_21875, DDQ41_26720.
* 2-Nitropropane => Nitrite. Ethylnitronate + Oxygen + Reduced FMN <=> Acetaldehyde + Nitrite + FMN + H2O (R00025, EC 1.13.12.16). Catalysed by nitronate monooxygenase: DDQ41_06355.
* Formamide => Ammonia + Formate. Formamide + H2O <=> Formate + Ammonia (R00524, EC 3.5.1.49). Catalysed by formamidase: DDQ41_00280.

[Other genes on the map]
* DDQ41_08310: MFS transporter [K02575]
* DDQ41_29525: MFS transporter [K02575]

Name of this pathway: Nitrogen metabolism - Streptomyces spongiicola
KEGG pathway sspo00910
Class: Metabolism > Energy metabolism

[Modules complete in this genome]
* Dissimilatory nitrate reduction, nitrate => ammonia (M00530)
